Organism: Rattus norvegicus (translated from human by orthology)
Evidence: text mining, prediction, high-throughput screens or automatic expansion of pathway diagrams; not curated as such by hand

Text-mined or predicted regulation:
Fmr1 acts on [this gene product] [REACH; PMID 24813610]
Gsk3b acts on [this gene product] [NetworKIN; PMID 17570479]
Prkca acts on [this gene product] [NetworKIN; PMID 17570479]
Prkdc acts on [this gene product] [NetworKIN; PMID 17570479]
A6JNM5 induces transcription of [this gene product] [ExTRI; PMID 19943104, 20631324, 22197621]
Mbd2 induces transcription of [this gene product] [ExTRI; PMID 16052033, 23011797]
Pou4f2 (POU domain, class 4, transcription factor 2) represses transcription of [this gene product] [ExTRI, GEREDB; PMID 10597274, 11470235]
A0A8J8XG14 induces transcription of [this gene product] [ExTRI; PMID 22197621]
A6K0R2 induces transcription of [this gene product] [GEREDB; PMID 20389018]
A6KC47 induces transcription of [this gene product] [GEREDB; PMID 11042697]
Apex1 (DNA repair nuclease/redox regulator APEX1) induces transcription of [this gene product] [ExTRI; PMID 20185827]
Dnmt3a (DNA (cytosine-5)-methyltransferase 3A) induces transcription of [this gene product] [ExTRI; PMID 22197621]
Hr induces transcription of [this gene product] [ExTRI; PMID 23285190]
Rela regulates transcription of [this gene product] [ARACNe-GTEx, FANTOM4, DoRothEA confidence D; PMID 10961992]
Transcription factors without a cited paper, each regulates transcription of [this gene product]: A6IBW0, A6IXY6, A6JIQ4, A6K7B1, A6KID6, Bhlhe40, Chd2, Gata1, Gata2, Hsf1, Jund, Maff, Max, Mxi1, Rad21, Rxra, Spi1, Taf1, Tal1, Tbp, Tcf12 [ENCODE-distal]; A6K2T4, Nfya, Nfyb, Six5 [ENCODE-distal, ReMap, DoRothEA confidence D]; Cebpb, Hnf4g, Sin3a [ENCODE-distal, ENCODE-proximal]; Ets1, Mitf [PAZAR, DoRothEA confidence D]; Etv4 [RegNetwork, TRED, DoRothEA confidence D]; Hnf4a [ENCODE-distal, PAZAR, DoRothEA confidence D]; Kdm5b [IntAct, DoRothEA confidence D]; Rfx1, Rfx2 [ReMap, DoRothEA confidence D]

Target: A6HJD2
Identifier: A6HJD2